Dimethylallyl diphosphate biosynthesis in Natrinema altunense JCM 12890

Class: Isoprenoid biosynthesis. Proteins placed by automatic annotation (unreviewed entries).

Other members. Genes: C485_18444 (L9ZAU1)
